Lipoprotein biosynthesis (N-acyl transfer) in Murinocardiopsis flavida

Class: Protein modification. Proteins placed by automatic annotation (unreviewed entries).

Member: apolipoprotein N-acyltransferase (EC 2.3.1.269). Genes: lnt (CLV63_10688, A0A2P8DLE5)
  N-terminal S-1,2-diacyl-sn-glyceryl-L-cysteinyl-[lipoprotein] + a glycerophospholipid = N-acyl-S-1,2-diacyl-sn-glyceryl-L-cysteinyl-[lipoprotein] + a 2-acyl-sn-glycero-3-phospholipid + H(+) [RHEA:48228]
